Pathway: Neuroactive ligand signaling - Trichoplax adhaerens (placozoan)
KEGG pathway tad04082
Organism: Trichoplax adhaerens (placozoan) (Eukaryotes > Animals > other Eumetazoa > Placozoans)
Derived from the reference map by orthology, which does not show that the pathway is active here.
Class: Environmental Information Processing > Signaling molecules and interaction

[Interactions and regulation (reference wiring, genes placed by orthology)]
* L-Glutamate is linked to TRIADDRAFT_54290 [GRM1]/TRIADDRAFT_59560 [GRM1], TRIADDRAFT_15193 [GRM3] group (TRIADDRAFT_15193 [GRM3], TRIADDRAFT_19351 [GRM3], TRIADDRAFT_59554 [GRM3], TRIADDRAFT_29698 [GRM8]) and TRIADDRAFT_11741 [SLC1A2] (relation type not given).
* TRIADDRAFT_54290 [GRM1]/TRIADDRAFT_59560 [GRM1] activates TRIADDRAFT_64258 [GNAQ] and TRIADDRAFT_35829 [GNAS].
* TRIADDRAFT_64258 [GNAQ] activates TRIADDRAFT_61893 [PLCB]/TRIADDRAFT_61894 [PLCB].
* TRIADDRAFT_35829 [GNAS] activates TRIADDRAFT_52497 [ADCY2] group (TRIADDRAFT_52497 [ADCY2], TRIADDRAFT_58375 [ADCY3], TRIADDRAFT_21914 [ADCY5], TRIADDRAFT_31746 [ADCY9]).
* TRIADDRAFT_15193 [GRM3] group activates TRIADDRAFT_49804 [GNB5] group (TRIADDRAFT_49804 [GNB5], TRIADDRAFT_30457 [GNAI], TRIADDRAFT_50796 [GNAI], TRIADDRAFT_50797 [GNAI], TRIADDRAFT_64010 [GNB1], TRIADDRAFT_37130 [GNG13]).
* TRIADDRAFT_49804 [GNB5] group inhibits TRIADDRAFT_52497 [ADCY2] group.
* L-Adrenaline/L-Noradrenaline is linked to TRIADDRAFT_59551 [ADRA1B]/TRIADDRAFT_59536 [ADRA1A] (relation type not given).
* TRIADDRAFT_59551 [ADRA1B]/TRIADDRAFT_59536 [ADRA1A] activates TRIADDRAFT_64258 [GNAQ].
* Histamine is linked to TRIADDRAFT_14615 [HRH2] group (TRIADDRAFT_14615 [HRH2], TRIADDRAFT_15459 [HRH2], TRIADDRAFT_29004 [HRH2], TRIADDRAFT_31670 [HRH2], TRIADDRAFT_4509 [HRH2], TRIADDRAFT_51384 [HRH2], TRIADDRAFT_51667 [HRH2], TRIADDRAFT_52932 [HRH2], TRIADDRAFT_54003 [HRH2], TRIADDRAFT_54417 [HRH2], TRIADDRAFT_54537 [HRH2], TRIADDRAFT_55852 [HRH2], TRIADDRAFT_55912 [HRH2], TRIADDRAFT_56568 [HRH2], TRIADDRAFT_58722 [HRH2], TRIADDRAFT_58847 [HRH2], TRIADDRAFT_60063 [HRH2], TRIADDRAFT_60579 [HRH2], TRIADDRAFT_60580 [HRH2], TRIADDRAFT_61025 [HRH2], TRIADDRAFT_61508 [HRH2]) (relation type not given).
* TRIADDRAFT_14615 [HRH2] group activates TRIADDRAFT_35829 [GNAS].
* 4-Aminobutanoate is linked to TRIADDRAFT_18816 [GABBR] group (TRIADDRAFT_18816 [GABBR], TRIADDRAFT_20304 [GABBR], TRIADDRAFT_24350 [GABBR], TRIADDRAFT_26726 [GABBR], TRIADDRAFT_28568 [GABBR], TRIADDRAFT_28937 [GABBR], TRIADDRAFT_30267 [GABBR], TRIADDRAFT_30374 [GABBR], TRIADDRAFT_51324 [GABBR], TRIADDRAFT_51325 [GABBR], TRIADDRAFT_51330 [GABBR], TRIADDRAFT_51333 [GABBR], TRIADDRAFT_51358 [GABBR], TRIADDRAFT_51773 [GABBR], TRIADDRAFT_51774 [GABBR], TRIADDRAFT_51775 [GABBR], TRIADDRAFT_51953 [GABBR], TRIADDRAFT_52576 [GABBR], TRIADDRAFT_52577 [GABBR], TRIADDRAFT_52578 [GABBR], TRIADDRAFT_52579 [GABBR], TRIADDRAFT_52580 [GABBR], TRIADDRAFT_52582 [GABBR], TRIADDRAFT_52983 [GABBR], TRIADDRAFT_54955 [GABBR], TRIADDRAFT_54957 [GABBR], TRIADDRAFT_55385 [GABBR], TRIADDRAFT_55425 [GABBR], TRIADDRAFT_55426 [GABBR], TRIADDRAFT_55428 [GABBR], TRIADDRAFT_55500 [GABBR], TRIADDRAFT_56610 [GABBR], TRIADDRAFT_56611 [GABBR], TRIADDRAFT_57193 [GABBR], TRIADDRAFT_58938 [GABBR], TRIADDRAFT_58939 [GABBR], TRIADDRAFT_58979 [GABBR], TRIADDRAFT_59024 [GABBR], TRIADDRAFT_59025 [GABBR], TRIADDRAFT_60050 [GABBR], TRIADDRAFT_60055 [GABBR], TRIADDRAFT_61926 [GABBR], TRIADDRAFT_64091 [GABBR]) and TRIADDRAFT_29421 [SLC6A1] group (TRIADDRAFT_29421 [SLC6A1], TRIADDRAFT_33097 [SLC6A1], TRIADDRAFT_33521 [SLC6A1], TRIADDRAFT_34381 [SLC6A12], TRIADDRAFT_59280 [SLC6A12], TRIADDRAFT_59303 [SLC6A12], TRIADDRAFT_29105 [SLC6A13]) (relation type not given).
* TRIADDRAFT_18816 [GABBR] group activates TRIADDRAFT_49804 [GNB5] group.
* Glycine is linked to TRIADDRAFT_54650 [SLC6A5_9]/TRIADDRAFT_64302 [SLC6A5_9] (relation type not given).
* 4-Aminobutanoate is linked to TRIADDRAFT_22725 [SLC32A] (relation type not given).
* Glycine is linked to TRIADDRAFT_22725 [SLC32A] (relation type not given).
* ATP is linked to TRIADDRAFT_57279 [P2RX4]/TRIADDRAFT_59819 [P2RX4] (relation type not given).
* ATP is linked to TRIADDRAFT_59538 [ADORA3] (relation type not given).
* TRIADDRAFT_59538 [ADORA3] activates TRIADDRAFT_35829 [GNAS].
* Sodium cation/Calcium cation is linked to TRIADDRAFT_57279 [P2RX4]/TRIADDRAFT_59819 [P2RX4] (relation type not given).
* Dopamine is linked to TRIADDRAFT_58713 [DRD1]/TRIADDRAFT_59248 [DRD1] (relation type not given).
* TRIADDRAFT_58713 [DRD1]/TRIADDRAFT_59248 [DRD1] activates TRIADDRAFT_64258 [GNAQ].
* TRIADDRAFT_35829 [GNAS] activates TRIADDRAFT_21914 [ADCY5].
* TRIADDRAFT_49804 [GNB5] group inhibits TRIADDRAFT_21914 [ADCY5].
* TRIADDRAFT_3799 [OPRK1]/TRIADDRAFT_53370 [OPRK1]/TRIADDRAFT_58778 [OPRK1] activates TRIADDRAFT_49804 [GNB5] group.
* Serotonin is linked to TRIADDRAFT_29696 [HTR4]/TRIADDRAFT_33970 [HTR4]/TRIADDRAFT_55896 [HTR4] (relation type not given).
* TRIADDRAFT_29696 [HTR4]/TRIADDRAFT_33970 [HTR4]/TRIADDRAFT_55896 [HTR4] activates TRIADDRAFT_35829 [GNAS].
* TRIADDRAFT_14401 [TACR2] group (TRIADDRAFT_14401 [TACR2], TRIADDRAFT_16798 [TACR2], TRIADDRAFT_24297 [TACR2], TRIADDRAFT_51521 [TACR2], TRIADDRAFT_54513 [TACR2], TRIADDRAFT_56070 [TACR2], TRIADDRAFT_56177 [TACR2], TRIADDRAFT_59342 [TACR2], TRIADDRAFT_59455 [TACR2], TRIADDRAFT_62156 [TACR2]) activates TRIADDRAFT_64258 [GNAQ].
* TRIADDRAFT_36385 [TACR3] group (TRIADDRAFT_36385 [TACR3], TRIADDRAFT_51878 [TACR3], TRIADDRAFT_51879 [TACR3], TRIADDRAFT_52809 [TACR3], TRIADDRAFT_58844 [TACR3], TRIADDRAFT_58993 [TACR3], TRIADDRAFT_59369 [TACR3], TRIADDRAFT_59370 [TACR3], TRIADDRAFT_60081 [TACR3], TRIADDRAFT_60706 [TACR3]) activates TRIADDRAFT_64258 [GNAQ].

[Genes]
* TRIADDRAFT_54290: hypothetical protein [K04603]
* TRIADDRAFT_59560: hypothetical protein [K04603]
* TRIADDRAFT_64258: hypothetical protein [K04634]
* TRIADDRAFT_61893: hypothetical protein [K05858; EC 3.1.4.11]
* TRIADDRAFT_61894: hypothetical protein [K05858; EC 3.1.4.11]
* TRIADDRAFT_35829: expressed hypothetical protein [K04632]
* TRIADDRAFT_52497: hypothetical protein [K08042; EC 4.6.1.1]
* TRIADDRAFT_58375: hypothetical protein [K08043; EC 4.6.1.1]
* TRIADDRAFT_21914: hypothetical protein [K08045; EC 4.6.1.1]
* TRIADDRAFT_31746: hypothetical protein [K08049; EC 4.6.1.1]
* TRIADDRAFT_15193: hypothetical protein [K04606]
* TRIADDRAFT_19351: hypothetical protein [K04606]
* TRIADDRAFT_59554: hypothetical protein [K04606]
* TRIADDRAFT_29698: hypothetical protein [K04610]
* TRIADDRAFT_30457: hypothetical protein [K04630]
* TRIADDRAFT_50796: hypothetical protein [K04630]
* TRIADDRAFT_50797: hypothetical protein [K04630]
* TRIADDRAFT_64010: G protein beta 1 subunit [K04536]
* TRIADDRAFT_49804: hypothetical protein [K04539]
* TRIADDRAFT_37130: expressed hypothetical protein [K04547]
* TRIADDRAFT_11741: hypothetical protein [K05613]
* TRIADDRAFT_18816: hypothetical protein [K04615]
* TRIADDRAFT_20304: hypothetical protein [K04615]
* TRIADDRAFT_24350: hypothetical protein [K04615]
* TRIADDRAFT_26726: hypothetical protein [K04615]
* TRIADDRAFT_28568: hypothetical protein [K04615]
* TRIADDRAFT_28937: hypothetical protein [K04615]
* TRIADDRAFT_30267: hypothetical protein [K04615]
* TRIADDRAFT_30374: hypothetical protein [K04615]
* TRIADDRAFT_51324: hypothetical protein [K04615]
* TRIADDRAFT_51325: hypothetical protein [K04615]
* TRIADDRAFT_51330: hypothetical protein [K04615]
* TRIADDRAFT_51333: hypothetical protein [K04615]
* TRIADDRAFT_51358: hypothetical protein [K04615]
* TRIADDRAFT_51773: hypothetical protein [K04615]
* TRIADDRAFT_51774: hypothetical protein [K04615]
* TRIADDRAFT_51775: hypothetical protein [K04615]
* TRIADDRAFT_51953: hypothetical protein [K04615]
* TRIADDRAFT_52576: hypothetical protein [K04615]
* TRIADDRAFT_52577: hypothetical protein [K04615]
* TRIADDRAFT_52578: hypothetical protein [K04615]
* TRIADDRAFT_52579: hypothetical protein [K04615]
* TRIADDRAFT_52580: hypothetical protein [K04615]
* TRIADDRAFT_52582: hypothetical protein [K04615]
* TRIADDRAFT_52983: hypothetical protein [K04615]
* TRIADDRAFT_54955: hypothetical protein [K04615]
* TRIADDRAFT_54957: hypothetical protein [K04615]
* TRIADDRAFT_55385: hypothetical protein [K04615]
* TRIADDRAFT_55425: hypothetical protein [K04615]
* TRIADDRAFT_55426: hypothetical protein [K04615]
* TRIADDRAFT_55428: hypothetical protein [K04615]
* TRIADDRAFT_55500: hypothetical protein [K04615]
* TRIADDRAFT_56610: hypothetical protein [K04615]
* TRIADDRAFT_56611: hypothetical protein [K04615]
* TRIADDRAFT_57193: hypothetical protein [K04615]
* TRIADDRAFT_58938: hypothetical protein [K04615]
* TRIADDRAFT_58939: hypothetical protein [K04615]
* TRIADDRAFT_58979: expressed hypothetical protein [K04615]
* TRIADDRAFT_59024: hypothetical protein [K04615]
* TRIADDRAFT_59025: hypothetical protein [K04615]
* TRIADDRAFT_60050: hypothetical protein [K04615]
* TRIADDRAFT_60055: hypothetical protein [K04615]
* TRIADDRAFT_61926: hypothetical protein [K04615]
* TRIADDRAFT_64091: hypothetical protein [K04615]
* TRIADDRAFT_29421: hypothetical protein [K05034]
* TRIADDRAFT_33097: hypothetical protein [K05034]
* TRIADDRAFT_33521: hypothetical protein [K05034]
* TRIADDRAFT_29105: hypothetical protein [K05046]
* TRIADDRAFT_34381: hypothetical protein [K05045]
* TRIADDRAFT_59280: hypothetical protein [K05045]
* TRIADDRAFT_59303: hypothetical protein [K05045]
* TRIADDRAFT_22725: hypothetical protein [K15015]
* TRIADDRAFT_54650: hypothetical protein [K05038]
* TRIADDRAFT_64302: hypothetical protein [K05038]
* TRIADDRAFT_13189: hypothetical protein [K01049; EC 3.1.1.7]
* TRIADDRAFT_1836: hypothetical protein [K01049; EC 3.1.1.7]
* TRIADDRAFT_19242: hypothetical protein [K01049; EC 3.1.1.7]
* TRIADDRAFT_2392: hypothetical protein [K01049; EC 3.1.1.7]
* TRIADDRAFT_31923: hypothetical protein [K01049; EC 3.1.1.7]
* TRIADDRAFT_32085: hypothetical protein [K01049; EC 3.1.1.7]
* TRIADDRAFT_34819: hypothetical protein [K01049; EC 3.1.1.7]
* TRIADDRAFT_52793: hypothetical protein [K01049; EC 3.1.1.7]
* TRIADDRAFT_58713: hypothetical protein [K04144]
* TRIADDRAFT_59248: hypothetical protein [K04144]
* TRIADDRAFT_29696: hypothetical protein [K04160]
* TRIADDRAFT_33970: hypothetical protein [K04160]
* TRIADDRAFT_55896: hypothetical protein [K04160]
* TRIADDRAFT_59536: hypothetical protein [K04135]
* TRIADDRAFT_59551: hypothetical protein [K04136]
* TRIADDRAFT_14615: hypothetical protein [K04150]
* TRIADDRAFT_15459: hypothetical protein [K04150]
* TRIADDRAFT_29004: hypothetical protein [K04150]
* TRIADDRAFT_31670: hypothetical protein [K04150]
* TRIADDRAFT_4509: hypothetical protein [K04150]
* TRIADDRAFT_51384: hypothetical protein [K04150]
* TRIADDRAFT_51667: hypothetical protein [K04150]
* TRIADDRAFT_52932: hypothetical protein [K04150]
* TRIADDRAFT_54003: hypothetical protein [K04150]
* TRIADDRAFT_54417: hypothetical protein [K04150]
* TRIADDRAFT_54537: hypothetical protein [K04150]
* TRIADDRAFT_55852: hypothetical protein [K04150]
* TRIADDRAFT_55912: hypothetical protein [K04150]
* TRIADDRAFT_56568: hypothetical protein [K04150]
* TRIADDRAFT_58722: hypothetical protein [K04150]
* TRIADDRAFT_58847: hypothetical protein [K04150]
* TRIADDRAFT_60063: hypothetical protein [K04150]
* TRIADDRAFT_60579: hypothetical protein [K04150]
* TRIADDRAFT_60580: hypothetical protein [K04150]
* TRIADDRAFT_61025: hypothetical protein [K04150]
* TRIADDRAFT_61508: hypothetical protein [K04150]
* TRIADDRAFT_57279: hypothetical protein [K05218]
* TRIADDRAFT_59819: hypothetical protein [K05218]
* TRIADDRAFT_59538: hypothetical protein [K04268]
* TRIADDRAFT_3799: hypothetical protein [K04214]
* TRIADDRAFT_53370: hypothetical protein [K04214]
* TRIADDRAFT_58778: hypothetical protein [K04214]
* TRIADDRAFT_14401: hypothetical protein [K04223]
* TRIADDRAFT_16798: hypothetical protein [K04223]
* TRIADDRAFT_24297: hypothetical protein [K04223]
* TRIADDRAFT_51521: hypothetical protein [K04223]
* TRIADDRAFT_54513: hypothetical protein [K04223]
* TRIADDRAFT_56070: hypothetical protein [K04223]
* TRIADDRAFT_56177: hypothetical protein [K04223]
* TRIADDRAFT_59342: hypothetical protein [K04223]
* TRIADDRAFT_59455: hypothetical protein [K04223]
* TRIADDRAFT_62156: hypothetical protein [K04223]
* TRIADDRAFT_36385: hypothetical protein [K04224]
* TRIADDRAFT_51878: hypothetical protein [K04224]
* TRIADDRAFT_51879: hypothetical protein [K04224]
* TRIADDRAFT_52809: hypothetical protein [K04224]
* TRIADDRAFT_58844: hypothetical protein [K04224]
* TRIADDRAFT_58993: hypothetical protein [K04224]
* TRIADDRAFT_59369: hypothetical protein [K04224]
* TRIADDRAFT_59370: hypothetical protein [K04224]
* TRIADDRAFT_60081: hypothetical protein [K04224]
* TRIADDRAFT_60706: hypothetical protein [K04224]
